Organism: Arabidopsis thaliana
Source: MapMan bin assignment (Mercator4 X4, Ensembl Plants 39)

Genes assigned to this bin (2):
- AT3G51140 (DnaJ (DUF3353))
- CDF1

MapMan bin: Coenzyme metabolism > tetrapyrrol biosynthesis > chlorophyll metabolism > protochlorophyllide oxidoreductase (POR) activities > light-dependent POR chaperone (CPP1)
Identifier: 7.12.6.5.2
Parent bin: Coenzyme metabolism > tetrapyrrol biosynthesis > chlorophyll metabolism > protochlorophyllide oxidoreductase (POR) activities
